UDP-N-acetyl-alpha-D-glucosamine biosynthesis in Zymomonas mobilis subsp. mobilis ATCC 10988

Class: Nucleotide-sugar biosynthesis. Proteins placed by automatic annotation (unreviewed entries).

Sub-pathway: UDP-N-acetyl-alpha-D-glucosamine from N-acetyl-alpha-D-glucosamine 1-phosphate
Step 1 of 1: UDP-N-acetylglucosamine diphosphorylase (EC 2.7.7.23); glucosamine-1-phosphate N-acetyltransferase (EC 2.3.1.157). Genes: glmU (Zmob_1024, A0A0H3G231)
  N-acetyl-alpha-D-glucosamine 1-phosphate + UTP + H(+) = UDP-N-acetyl-alpha-D-glucosamine + diphosphate [RHEA:13509]
  alpha-D-glucosamine 1-phosphate + acetyl-CoA = N-acetyl-alpha-D-glucosamine 1-phosphate + CoA + H(+) [RHEA:13725]
